# Terpenoid backbone biosynthesis - Flavobacterium pallidum
KEGG pathway fpal00900
Organism: Flavobacterium pallidum (Prokaryotes > Bacteria > Bacteroidota > Flavobacterium)
The steps and any description are KEGG's general ones. This genome's genes are matched to them by orthology.
Class: Metabolism > Metabolism of terpenoids and polyketides

[C10-C20 isoprenoid biosynthesis, bacteria (module M00364, complete in this genome)]
1) Dimethylallyl diphosphate + Isopentenyl diphosphate => Geranyl diphosphate. Dimethylallyl diphosphate + Isopentenyl diphosphate <=> Diphosphate + Geranyl diphosphate (R01658, EC 2.5.1.1). Catalysed by geranylgeranyl diphosphate synthase, type II: HYN49_02380.
2) Geranyl diphosphate + Isopentenyl diphosphate => trans,trans-Farnesyl diphosphate. Geranyl diphosphate + Isopentenyl diphosphate <=> Diphosphate + trans,trans-Farnesyl diphosphate (R02003, EC 2.5.1.10). Catalysed by geranylgeranyl diphosphate synthase, type II: HYN49_02380.
3) trans,trans-Farnesyl diphosphate + Isopentenyl diphosphate => Geranylgeranyl diphosphate. trans,trans-Farnesyl diphosphate + Isopentenyl diphosphate <=> Diphosphate + Geranylgeranyl diphosphate (R02061, EC 2.5.1.29). Catalysed by geranylgeranyl diphosphate synthase, type II: HYN49_02380.

[C5 isoprenoid biosynthesis, mevalonate pathway (module M00095, partly present)]
1) Acetyl-CoA <=> Acetoacetyl-CoA. 2 Acetyl-CoA <=> CoA + Acetoacetyl-CoA (R00238, EC 2.3.1.9). Catalysed by acetyl-CoA C-acetyltransferase: HYN49_11125, HYN49_10665.
2) Acetoacetyl-CoA + Acetyl-CoA => (S)-3-Hydroxy-3-methylglutaryl-CoA. (S)-3-Hydroxy-3-methylglutaryl-CoA + CoA <=> Acetyl-CoA + H2O + Acetoacetyl-CoA (R01978, EC 2.3.3.10). Catalysed by hydroxymethylglutaryl-CoA synthase: HYN49_04285.
3) (S)-3-Hydroxy-3-methylglutaryl-CoA => (R)-Mevalonate. Reaction R02082. No gene is listed for this step.
4) (R)-Mevalonate => (R)-5-Phosphomevalonate. ATP + (R)-Mevalonate <=> ADP + (R)-5-Phosphomevalonate (R02245, EC 2.7.1.36). Catalysed by mevalonate kinase: HYN49_05620.
5) (R)-5-Phosphomevalonate => (R)-5-Diphosphomevalonate. Reaction R03245. No gene is listed for this step.
6) (R)-5-Diphosphomevalonate => Isopentenyl diphosphate. ATP + (R)-5-Diphosphomevalonate <=> ADP + Orthophosphate + Isopentenyl diphosphate + CO2 (R01121, EC 4.1.1.33). Catalysed by diphosphomevalonate decarboxylase: mvaD (HYN49_05625).
7) Isopentenyl diphosphate <=> Dimethylallyl diphosphate (R01123, EC 5.3.3.2). Catalysed by isopentenyl-diphosphate Delta-isomerase: HYN49_07180.

[Further reactions]
- (S)-3-Hydroxy-3-methylglutaryl-CoA <=> (R)-Mevalonate. (R)-Mevalonate + CoA + 2 NAD+ <=> (S)-3-Hydroxy-3-methylglutaryl-CoA + 2 NADH + 2 H+ (R02081, EC 1.1.1.88). Catalysed by hydroxymethylglutaryl-CoA reductase: HYN49_05850.
- D-Glyceraldehyde 3-phosphate + Pyruvate <=> 1-Deoxy-D-xylulose 5-phosphate. Pyruvate + D-Glyceraldehyde 3-phosphate <=> 1-Deoxy-D-xylulose 5-phosphate + CO2 (R05636, EC 2.2.1.7). Catalysed by 1-deoxy-D-xylulose-5-phosphate synthase: HYN49_02665.
- trans,trans-Farnesyl diphosphate => di-trans,poly-cis-Undecaprenyl diphosphate. trans,trans-Farnesyl diphosphate + 8 Isopentenyl diphosphate <=> di-trans,poly-cis-Undecaprenyl diphosphate + 8 Diphosphate (R06447, EC 2.5.1.31). Catalysed by undecaprenyl diphosphate synthase: HYN49_01835.
- trans,trans-Farnesyl diphosphate => all-trans-Octaprenyl diphosphate. trans,trans-Farnesyl diphosphate + 5 Isopentenyl diphosphate <=> all-trans-Octaprenyl diphosphate + 5 Diphosphate (R09248, EC 2.5.1.90). Catalysed by octaprenyl-diphosphate synthase: HYN49_01460.

[Modules complete in this genome]
- C10-C20 isoprenoid biosynthesis, bacteria (M00364)
